A KEGG organism pathway
Organism: Brucella pseudogrignonensis (Prokaryotes > Bacteria > Alphaproteobacteria > Brucella)
Genes are placed on KEGG's reference pathway by orthology. The organism may not use every step.

## Reaction sequence 1
1) Acetyl-[acyl-carrier protein] + Malonyl-[acyl-carrier protein] => Acetoacetyl-[acp]. Acetyl-[acyl-carrier protein] + Malonyl-[acyl-carrier protein] <=> Acetoacetyl-[acp] + CO2 + Acyl-carrier protein (R04355, EC 2.3.1.179, 2.3.1.41). Catalysed by 3-oxoacyl-[acyl-carrier-protein] synthase I: A8A54_18120; 3-oxoacyl-[acyl-carrier-protein] synthase II: A8A54_02105, A8A54_03845, A8A54_03850.
2) Acetoacetyl-[acp] <=> (3R)-3-Hydroxybutanoyl-[acyl-carrier protein]. (3R)-3-Hydroxybutanoyl-[acyl-carrier protein] + NADP+ <=> Acetoacetyl-[acp] + NADPH + H+ (R04533, EC 1.1.1.100). Catalysed by 3-oxoacyl-[acyl-carrier protein] reductase: A8A54_02095, A8A54_10470, A8A54_10480, A8A54_12390, fabG (A8A54_13425), A8A54_14230, fabG (A8A54_15170), A8A54_15670, A8A54_16440, A8A54_17300, A8A54_19305, A8A54_19310, A8A54_19345.
3) (3R)-3-Hydroxybutanoyl-[acyl-carrier protein] <=> But-2-enoyl-[acyl-carrier protein]. (3R)-3-Hydroxybutanoyl-[acyl-carrier protein] <=> But-2-enoyl-[acyl-carrier protein] + H2O (R04428, EC 4.2.1.59). Catalysed by 3-hydroxyacyl-[acyl-carrier protein] dehydratase / trans-2-decenoyl-[acyl-carrier protein] isomerase: A8A54_18125; 3-hydroxyacyl-[acyl-carrier-protein] dehydratase: A8A54_05370.
4) But-2-enoyl-[acyl-carrier protein] <=> Butyryl-[acp]. Butyryl-[acp] + NAD+ <=> But-2-enoyl-[acyl-carrier protein] + NADH + H+ (R04429, EC 1.3.1.9). Catalysed by enoyl-[acyl-carrier protein] reductase I: A8A54_01895, A8A54_18115. Alternatively: Butyryl-[acp] + NADP+ <=> But-2-enoyl-[acyl-carrier protein] + NADPH + H+ (R04430, EC 1.3.1.10). Catalysed by enoyl-[acyl-carrier protein] reductase I: A8A54_01895, A8A54_18115.
5) Butyryl-[acp] + Malonyl-[acyl-carrier protein] => 3-Oxohexanoyl-[acp]. Butyryl-[acp] + Malonyl-[acyl-carrier protein] <=> 3-Oxohexanoyl-[acp] + CO2 + Acyl-carrier protein (R04952, EC 2.3.1.179, 2.3.1.41). Catalysed by 3-oxoacyl-[acyl-carrier-protein] synthase I: A8A54_18120; 3-oxoacyl-[acyl-carrier-protein] synthase II: A8A54_02105, A8A54_03845, A8A54_03850.
6) 3-Oxohexanoyl-[acp] <=> (3R)-3-Hydroxyhexanoyl-[acyl-carrier protein]. (3R)-3-Hydroxyhexanoyl-[acyl-carrier protein] + NADP+ <=> 3-Oxohexanoyl-[acp] + NADPH + H+ (R04953, EC 1.1.1.100). Catalysed by 3-oxoacyl-[acyl-carrier protein] reductase: A8A54_02095, A8A54_10470, A8A54_10480, A8A54_12390, fabG, A8A54_14230, A8A54_15670, A8A54_16440, A8A54_17300, A8A54_19305, A8A54_19310, A8A54_19345.
7) (3R)-3-Hydroxyhexanoyl-[acyl-carrier protein] <=> trans-Hex-2-enoyl-[acp]. (3R)-3-Hydroxyhexanoyl-[acyl-carrier protein] <=> trans-Hex-2-enoyl-[acp] + H2O (R04954, EC 4.2.1.59). Catalysed by 3-hydroxyacyl-[acyl-carrier protein] dehydratase / trans-2-decenoyl-[acyl-carrier protein] isomerase: A8A54_18125; 3-hydroxyacyl-[acyl-carrier-protein] dehydratase: A8A54_05370.
8) trans-Hex-2-enoyl-[acp] <=> Hexanoyl-[acp]. Hexanoyl-[acp] + NAD+ <=> trans-Hex-2-enoyl-[acp] + NADH + H+ (R04955, EC 1.3.1.9). Catalysed by enoyl-[acyl-carrier protein] reductase I: A8A54_01895, A8A54_18115. Alternatively: Hexanoyl-[acp] + NADP+ <=> trans-Hex-2-enoyl-[acp] + NADPH + H+ (R04956, EC 1.3.1.10). Catalysed by enoyl-[acyl-carrier protein] reductase I: A8A54_01895, A8A54_18115.
9) Hexanoyl-[acp] + Malonyl-[acyl-carrier protein] => 3-Oxooctanoyl-[acp]. Hexanoyl-[acp] + Malonyl-[acyl-carrier protein] <=> 3-Oxooctanoyl-[acp] + CO2 + Acyl-carrier protein (R04957, EC 2.3.1.179, 2.3.1.41). Catalysed by 3-oxoacyl-[acyl-carrier-protein] synthase I: A8A54_18120; 3-oxoacyl-[acyl-carrier-protein] synthase II: A8A54_02105, A8A54_03845, A8A54_03850.
10) 3-Oxooctanoyl-[acp] <=> (3R)-3-Hydroxyoctanoyl-[acyl-carrier protein]. (3R)-3-Hydroxyoctanoyl-[acyl-carrier protein] + NADP+ <=> 3-Oxooctanoyl-[acp] + NADPH + H+ (R04536, EC 1.1.1.100). Catalysed by 3-oxoacyl-[acyl-carrier protein] reductase: A8A54_02095, A8A54_10470, A8A54_10480, A8A54_12390, fabG, A8A54_14230, A8A54_15670, A8A54_16440, A8A54_17300, A8A54_19305, A8A54_19310, A8A54_19345.
11) (3R)-3-Hydroxyoctanoyl-[acyl-carrier protein] <=> trans-Oct-2-enoyl-[acp]. (3R)-3-Hydroxyoctanoyl-[acyl-carrier protein] <=> trans-Oct-2-enoyl-[acp] + H2O (R04537, EC 4.2.1.59). Catalysed by 3-hydroxyacyl-[acyl-carrier protein] dehydratase / trans-2-decenoyl-[acyl-carrier protein] isomerase: A8A54_18125; 3-hydroxyacyl-[acyl-carrier-protein] dehydratase: A8A54_05370.
12) trans-Oct-2-enoyl-[acp] <=> Octanoyl-[acp]. Octanoyl-[acp] + NAD+ <=> trans-Oct-2-enoyl-[acp] + NADH + H+ (R04958, EC 1.3.1.9). Catalysed by enoyl-[acyl-carrier protein] reductase I: A8A54_01895, A8A54_18115. Alternatively: Octanoyl-[acp] + NADP+ <=> trans-Oct-2-enoyl-[acp] + NADPH + H+ (R04959, EC 1.3.1.10). Catalysed by enoyl-[acyl-carrier protein] reductase I: A8A54_01895, A8A54_18115.
13) Octanoyl-[acp] + Malonyl-[acyl-carrier protein] => 3-Oxodecanoyl-[acp]. Octanoyl-[acp] + Malonyl-[acyl-carrier protein] <=> 3-Oxodecanoyl-[acp] + CO2 + Acyl-carrier protein (R04960, EC 2.3.1.179, 2.3.1.41). Catalysed by 3-oxoacyl-[acyl-carrier-protein] synthase I: A8A54_18120; 3-oxoacyl-[acyl-carrier-protein] synthase II: A8A54_02105, A8A54_03845, A8A54_03850.
14) 3-Oxodecanoyl-[acp] <=> (3R)-3-Hydroxydecanoyl-[acyl-carrier protein]. (3R)-3-Hydroxydecanoyl-[acyl-carrier protein] + NADP+ <=> 3-Oxodecanoyl-[acp] + NADPH (R04534, EC 1.1.1.100). Catalysed by 3-oxoacyl-[acyl-carrier protein] reductase: A8A54_02095, A8A54_10470, A8A54_10480, A8A54_12390, fabG, A8A54_14230, A8A54_15670, A8A54_16440, A8A54_17300, A8A54_19305, A8A54_19310, A8A54_19345.
15) (3R)-3-Hydroxydecanoyl-[acyl-carrier protein] <=> trans-Dec-2-enoyl-[acp]. (3R)-3-Hydroxydecanoyl-[acyl-carrier protein] <=> trans-Dec-2-enoyl-[acp] + H2O (R04535, EC 4.2.1.59). Catalysed by 3-hydroxyacyl-[acyl-carrier protein] dehydratase / trans-2-decenoyl-[acyl-carrier protein] isomerase: A8A54_18125; 3-hydroxyacyl-[acyl-carrier-protein] dehydratase: A8A54_05370.
16) trans-Dec-2-enoyl-[acp] <=> Decanoyl-[acp]. Decanoyl-[acp] + NAD+ <=> trans-Dec-2-enoyl-[acp] + NADH + H+ (R04961, EC 1.3.1.9). Catalysed by enoyl-[acyl-carrier protein] reductase I: A8A54_01895, A8A54_18115. Alternatively: Decanoyl-[acp] + NADP+ <=> trans-Dec-2-enoyl-[acp] + NADPH + H+ (R04962, EC 1.3.1.10). Catalysed by enoyl-[acyl-carrier protein] reductase I: A8A54_01895, A8A54_18115.
17) Decanoyl-[acp] + Malonyl-[acyl-carrier protein] => 3-Oxododecanoyl-[acp]. Decanoyl-[acp] + Malonyl-[acyl-carrier protein] <=> 3-Oxododecanoyl-[acp] + CO2 + Acyl-carrier protein (R04963, EC 2.3.1.179, 2.3.1.41). Catalysed by 3-oxoacyl-[acyl-carrier-protein] synthase I: A8A54_18120; 3-oxoacyl-[acyl-carrier-protein] synthase II: A8A54_02105, A8A54_03845, A8A54_03850.
18) 3-Oxododecanoyl-[acp] <=> (3R)-3-Hydroxydodecanoyl-[acyl-carrier protein]. (3R)-3-Hydroxydodecanoyl-[acyl-carrier protein] + NADP+ <=> 3-Oxododecanoyl-[acp] + NADPH + H+ (R04964, EC 1.1.1.100). Catalysed by 3-oxoacyl-[acyl-carrier protein] reductase: A8A54_02095, A8A54_10470, A8A54_10480, A8A54_12390, fabG, A8A54_14230, A8A54_15670, A8A54_16440, A8A54_17300, A8A54_19305, A8A54_19310, A8A54_19345.
19) (3R)-3-Hydroxydodecanoyl-[acyl-carrier protein] <=> trans-Dodec-2-enoyl-[acp]. (3R)-3-Hydroxydodecanoyl-[acyl-carrier protein] <=> trans-Dodec-2-enoyl-[acp] + H2O (R04965, EC 4.2.1.59). Catalysed by 3-hydroxyacyl-[acyl-carrier protein] dehydratase / trans-2-decenoyl-[acyl-carrier protein] isomerase: A8A54_18125; 3-hydroxyacyl-[acyl-carrier-protein] dehydratase: A8A54_05370.
20) trans-Dodec-2-enoyl-[acp] <=> Dodecanoyl-[acyl-carrier protein]. Dodecanoyl-[acyl-carrier protein] + NAD+ <=> trans-Dodec-2-enoyl-[acp] + NADH + H+ (R04724, EC 1.3.1.9). Catalysed by enoyl-[acyl-carrier protein] reductase I: A8A54_01895, A8A54_18115. Alternatively: Dodecanoyl-[acyl-carrier protein] + NADP+ <=> trans-Dodec-2-enoyl-[acp] + NADPH + H+ (R04725, EC 1.3.1.10). Catalysed by enoyl-[acyl-carrier protein] reductase I: A8A54_01895, A8A54_18115.
21) Dodecanoyl-[acyl-carrier protein] + Malonyl-[acyl-carrier protein] => 3-Oxotetradecanoyl-[acp]. Dodecanoyl-[acyl-carrier protein] + Malonyl-[acyl-carrier protein] <=> 3-Oxotetradecanoyl-[acp] + CO2 + Acyl-carrier protein (R04726, EC 2.3.1.179, 2.3.1.41). Catalysed by 3-oxoacyl-[acyl-carrier-protein] synthase I: A8A54_18120; 3-oxoacyl-[acyl-carrier-protein] synthase II: A8A54_02105, A8A54_03845, A8A54_03850.
22) 3-Oxotetradecanoyl-[acp] <=> (3R)-3-Hydroxytetradecanoyl-[acyl-carrier protein]. (3R)-3-Hydroxytetradecanoyl-[acyl-carrier protein] + NADP+ <=> 3-Oxotetradecanoyl-[acp] + NADPH + H+ (R04566, EC 1.1.1.100). Catalysed by 3-oxoacyl-[acyl-carrier protein] reductase: A8A54_02095, A8A54_10470, A8A54_10480, A8A54_12390, fabG, A8A54_14230, A8A54_15670, A8A54_16440, A8A54_17300, A8A54_19305, A8A54_19310, A8A54_19345.
23) (3R)-3-Hydroxytetradecanoyl-[acyl-carrier protein] <=> trans-Tetradec-2-enoyl-[acp]. (3R)-3-Hydroxytetradecanoyl-[acyl-carrier protein] <=> trans-Tetradec-2-enoyl-[acp] + H2O (R04568, EC 4.2.1.59). Catalysed by 3-hydroxyacyl-[acyl-carrier protein] dehydratase / trans-2-decenoyl-[acyl-carrier protein] isomerase: A8A54_18125; 3-hydroxyacyl-[acyl-carrier-protein] dehydratase: A8A54_05370.
24) trans-Tetradec-2-enoyl-[acp] <=> Tetradecanoyl-[acp]. Tetradecanoyl-[acp] + NAD+ <=> trans-Tetradec-2-enoyl-[acp] + NADH + H+ (R04966, EC 1.3.1.9). Catalysed by enoyl-[acyl-carrier protein] reductase I: A8A54_01895, A8A54_18115. Alternatively: Tetradecanoyl-[acp] + NADP+ <=> trans-Tetradec-2-enoyl-[acp] + NADPH + H+ (R04967, EC 1.3.1.10). Catalysed by enoyl-[acyl-carrier protein] reductase I: A8A54_01895, A8A54_18115.
25) Tetradecanoyl-[acp] + Malonyl-[acyl-carrier protein] => 3-Oxohexadecanoyl-[acp]. Tetradecanoyl-[acp] + Malonyl-[acyl-carrier protein] <=> 3-Oxohexadecanoyl-[acp] + CO2 + Acyl-carrier protein (R04968, EC 2.3.1.179, 2.3.1.41). Catalysed by 3-oxoacyl-[acyl-carrier-protein] synthase I: A8A54_18120; 3-oxoacyl-[acyl-carrier-protein] synthase II: A8A54_02105, A8A54_03845, A8A54_03850.
26) 3-Oxohexadecanoyl-[acp] <=> (3R)-3-Hydroxypalmitoyl-[acyl-carrier protein]. (3R)-3-Hydroxypalmitoyl-[acyl-carrier protein] + NADP+ <=> 3-Oxohexadecanoyl-[acp] + NADPH + H+ (R04543, EC 1.1.1.100). Catalysed by 3-oxoacyl-[acyl-carrier protein] reductase: A8A54_02095, A8A54_10470, A8A54_10480, A8A54_12390, fabG, A8A54_14230, A8A54_15670, A8A54_16440, A8A54_17300, A8A54_19305, A8A54_19310, A8A54_19345.
27) (3R)-3-Hydroxypalmitoyl-[acyl-carrier protein] <=> trans-Hexadec-2-enoyl-[acp]. (3R)-3-Hydroxypalmitoyl-[acyl-carrier protein] <=> trans-Hexadec-2-enoyl-[acp] + H2O (R04544, EC 4.2.1.59). Catalysed by 3-hydroxyacyl-[acyl-carrier protein] dehydratase / trans-2-decenoyl-[acyl-carrier protein] isomerase: A8A54_18125; 3-hydroxyacyl-[acyl-carrier-protein] dehydratase: A8A54_05370.
28) trans-Hexadec-2-enoyl-[acp] <=> Hexadecanoyl-[acp]. Hexadecanoyl-[acp] + NAD+ <=> trans-Hexadec-2-enoyl-[acp] + NADH + H+ (R04969, EC 1.3.1.9). Catalysed by enoyl-[acyl-carrier protein] reductase I: A8A54_01895, A8A54_18115. Alternatively: Hexadecanoyl-[acp] + NADP+ <=> trans-Hexadec-2-enoyl-[acp] + NADPH + H+ (R04970, EC 1.3.1.10). Catalysed by enoyl-[acyl-carrier protein] reductase I: A8A54_01895, A8A54_18115.

## Reaction sequence 2 (genes listed for only part of it)
1) Acetyl-CoA <=> Malonyl-CoA. ATP + Acetyl-CoA + HCO3- <=> ADP + Orthophosphate + Malonyl-CoA (R00742, EC 6.4.1.2). Catalysed by acetyl-CoA carboxylase, biotin carboxylase subunit: A8A54_04095, A8A54_19055, A8A54_21455; acetyl-CoA carboxylase carboxyl transferase subunit alpha: A8A54_17260; acetyl-CoA carboxylase carboxyl transferase subunit beta: A8A54_17755; acetyl-CoA carboxylase biotin carboxyl carrier protein: A8A54_04100, A8A54_19040, A8A54_19060, A8A54_21460.
2) Malonyl-CoA => Malonyl-[acyl-carrier protein]. Malonyl-CoA + Acyl-carrier protein <=> CoA + Malonyl-[acyl-carrier protein] (R01626, EC 2.3.1.39). Catalysed by [acyl-carrier-protein] S-malonyltransferase: A8A54_02090.
3) From the substrate of step 1: Acetyl-CoA => Acetyl-[acyl-carrier protein]. Reaction R01624. No gene is listed for this step.
4) Acetyl-[acyl-carrier protein] + Malonyl-[acyl-carrier protein] => Acetoacetyl-[acp]. Reaction R04355 (A8A54_18120, A8A54_02105, A8A54_03845, A8A54_03850), as in step 1 of reaction sequence 1.
* Alternative to steps 3-4: Acetyl-CoA + Malonyl-[acyl-carrier protein] => Acetoacetyl-[acp]. Acetyl-CoA + Malonyl-[acyl-carrier protein] <=> Acetoacetyl-[acp] + CoA + CO2 (R10707, EC 2.3.1.180). Catalysed by 3-oxoacyl-[acyl-carrier-protein] synthase III: A8A54_03375, A8A54_18640.

## Further reactions
* Hexadecanoic acid => Palmitoyl-CoA. ATP + Hexadecanoic acid + CoA <=> AMP + Palmitoyl-CoA + Diphosphate (R01280, EC 6.2.1.3). Catalysed by long-chain-fatty-acid---CoA ligase: A8A54_01185.
* Acyl-[acyl-carrier protein] + Malonyl-[acyl-carrier protein] => 3-Oxoacyl-[acyl-carrier protein]. Acyl-[acyl-carrier protein] + Malonyl-[acyl-carrier protein] <=> 3-Oxoacyl-[acyl-carrier protein] + CO2 + Acyl-carrier protein (R02768, EC 2.3.1.179, 2.3.1.41). Catalysed by 3-oxoacyl-[acyl-carrier-protein] synthase I: A8A54_18120; 3-oxoacyl-[acyl-carrier-protein] synthase II: A8A54_02105, A8A54_03845, A8A54_03850.
* 3-Oxoacyl-[acyl-carrier protein] <=> (3R)-3-Hydroxyacyl-[acyl-carrier protein]. (3R)-3-Hydroxyacyl-[acyl-carrier protein] + NADP+ <=> 3-Oxoacyl-[acyl-carrier protein] + NADPH + H+ (R02767, EC 1.1.1.100). Catalysed by 3-oxoacyl-[acyl-carrier protein] reductase: A8A54_02095, A8A54_10470, A8A54_10480, A8A54_12390, fabG, A8A54_14230, A8A54_15670, A8A54_16440, A8A54_17300, A8A54_19305, A8A54_19310, A8A54_19345.
* (3R)-3-Hydroxyacyl-[acyl-carrier protein] <=> trans-2,3-Dehydroacyl-[acyl-carrier protein]. (3R)-3-Hydroxyacyl-[acyl-carrier protein] <=> trans-2,3-Dehydroacyl-[acyl-carrier protein] + H2O (R10208, EC 4.2.1.59). Catalysed by 3-hydroxyacyl-[acyl-carrier protein] dehydratase / trans-2-decenoyl-[acyl-carrier protein] isomerase: A8A54_18125; 3-hydroxyacyl-[acyl-carrier-protein] dehydratase: A8A54_05370.
* trans-2,3-Dehydroacyl-[acyl-carrier protein] <=> Acyl-[acyl-carrier protein]. Acyl-[acyl-carrier protein] + NAD+ <=> trans-2,3-Dehydroacyl-[acyl-carrier protein] + NADH + H+ (R01403, EC 1.3.1.9). Catalysed by enoyl-[acyl-carrier protein] reductase I: A8A54_01895, A8A54_18115.
* trans-2,3-Dehydroacyl-[acyl-carrier protein] <=> Acyl-[acyl-carrier protein]. Acyl-[acyl-carrier protein] + NADP+ <=> trans-2,3-Dehydroacyl-[acyl-carrier protein] + NADPH + H+ (R01404, EC 1.3.1.10). Catalysed by enoyl-[acyl-carrier protein] reductase I: A8A54_01895, A8A54_18115.
* Hexadecanoyl-[acp] + Malonyl-[acyl-carrier protein] => 3-Oxostearoyl-[acp]. Hexadecanoyl-[acp] + Malonyl-[acyl-carrier protein] <=> 3-Oxostearoyl-[acp] + Acyl-carrier protein + CO2 (R07762, EC 2.3.1.179, 2.3.1.41). Catalysed by 3-oxoacyl-[acyl-carrier-protein] synthase I: A8A54_18120; 3-oxoacyl-[acyl-carrier-protein] synthase II: A8A54_02105, A8A54_03845, A8A54_03850.
* 3-Oxostearoyl-[acp] <=> (3R)-3-Hydroxyoctadecanoyl-[acyl-carrier protein]. 3-Oxostearoyl-[acp] + NADPH + H+ <=> (3R)-3-Hydroxyoctadecanoyl-[acyl-carrier protein] + NADP+ (R07763, EC 1.1.1.100). Catalysed by 3-oxoacyl-[acyl-carrier protein] reductase: A8A54_02095, A8A54_10470, A8A54_10480, A8A54_12390, fabG, A8A54_14230, A8A54_15670, A8A54_16440, A8A54_17300, A8A54_19305, A8A54_19310, A8A54_19345.
* (3R)-3-Hydroxyoctadecanoyl-[acyl-carrier protein] <=> (2E)-Octadecenoyl-[acp]. (3R)-3-Hydroxyoctadecanoyl-[acyl-carrier protein] <=> (2E)-Octadecenoyl-[acp] + H2O (R07764, EC 2.3.1.-, 4.2.1.-). Catalysed by 3-hydroxyacyl-[acyl-carrier-protein] dehydratase: A8A54_05370.
* (2E)-Octadecenoyl-[acp] <=> Octadecanoyl-[acyl-carrier protein]. (2E)-Octadecenoyl-[acp] + NADH + H+ <=> Octadecanoyl-[acyl-carrier protein] + NAD+ (R07765, EC 1.3.1.9). Catalysed by enoyl-[acyl-carrier protein] reductase I: A8A54_01895, A8A54_18115.
* trans-Dec-2-enoyl-[acp] <=> cis-Dec-3-enoyl-[acp] (R07639, EC 5.3.3.14). Catalysed by 3-hydroxyacyl-[acyl-carrier protein] dehydratase / trans-2-decenoyl-[acyl-carrier protein] isomerase: A8A54_18125.
* Long-chain fatty acid => Long-chain acyl-CoA. ATP + Long-chain fatty acid + CoA <=> AMP + Diphosphate + Long-chain acyl-CoA (R00390, EC 6.2.1.3). Catalysed by long-chain-fatty-acid---CoA ligase: A8A54_01185.

## Other genes on the map
* A8A54_02100: acyl carrier protein [K02078]

Name of this pathway: Fatty acid biosynthesis - Brucella pseudogrignonensis
KEGG pathway ops00061
Class: Metabolism > Lipid metabolism

## Modules complete in this genome
* beta-Oxidation, acyl-CoA synthesis (M00086)
* Fatty acid biosynthesis, initiation (M00082)
* Fatty acid biosynthesis, elongation (M00083)
